AGORA2 Lactobacillus siliginis DSM 22696: Nucleotide interconversion
Organism: Lactobacillus siliginis DSM 22696
46 reactions and 26 genes.
Reactions are grouped by the subsystem they have in other AGORA2 strains.

- AMP + ATP <=> 2 ADP in the cytoplasm. Adenylate Kinase (EC 2.7.4.3), encoded by Lactobacillus_siliginis_DSM_22696__.RAST.CDS.1834.
- ADPribose + H2O => AMP + 2 H+ + alpha-D-Ribose 5-phosphate in the cytoplasm. ADPribose Diphosphatase (EC 3.6.1.13), encoded by Lactobacillus_siliginis_DSM_22696__.RAST.CDS.1557.
- H2O + adenosine 3,5-bismonophosphate(4-) => AMP + phosphate in the cytoplasm. 3, 5-Bisphosphate Nucleotidase (EC 3.1.3.7, 3.1.3.97), no gene assigned.
- ATP + Cytidine => ADP + CMP + H+ in the cytoplasm. ATPcytidine 5-Phosphotransferase (EC 2.7.1.213, 2.7.1.48), encoded by Lactobacillus_siliginis_DSM_22696__.RAST.CDS.362.
- Cytidine + GTP => CMP + GDP + H+ in the cytoplasm. cytidine kinase (GTP) (EC 2.7.1.213, 2.7.1.48), encoded by Lactobacillus_siliginis_DSM_22696__.RAST.CDS.362.
- ATP + CMP <=> ADP + CDP in the cytoplasm. Cytidylate Kinase (CMP) (EC 2.7.4.14, 2.7.4.25), encoded by Lactobacillus_siliginis_DSM_22696__.RAST.CDS.923.
- ATP + CDP <=> ADP + CTP in the cytoplasm. Nucleoside-Diphosphate Kinase (ATP:CDP) (EC 2.7.4.6), encoded by Lactobacillus_siliginis_DSM_22696__.RAST.CDS.1756.
- CDP + Reduced thioredoxin => dCDP + H2O + Oxidized thioredoxin in the cytoplasm. Ribonucleoside-Diphosphate Reductase (CDP) (EC 1.17.4.1), encoded by Lactobacillus_siliginis_DSM_22696__.RAST.CDS.1104 and Lactobacillus_siliginis_DSM_22696__.RAST.CDS.1105 and Lactobacillus_siliginis_DSM_22696__.RAST.CDS.678.
- ATP + dCMP <=> ADP + dCDP in the cytoplasm. Cytidylate Kinase (dCMP) (EC 2.7.4.13, 2.7.4.14, 2.7.4.25), encoded by Lactobacillus_siliginis_DSM_22696__.RAST.CDS.923.
- ATP + dCDP <=> ADP + dCTP in the cytoplasm. Nucleoside-Diphosphate Kinase (ATP:dCDP) (EC 2.7.4.6), encoded by Lactobacillus_siliginis_DSM_22696__.RAST.CDS.1756.
- ATP + 2-deoxyadenosine => ADP + dAMP(2-) + H+ in the cytoplasm. Deoxyadenosine Kinase (EC 2.7.1.145, 2.7.1.74, 2.7.1.76), encoded by (Lactobacillus_siliginis_DSM_22696__.RAST.CDS.1010 or Lactobacillus_siliginis_DSM_22696__.RAST.CDS.1877) and (Lactobacillus_siliginis_DSM_22696__.RAST.CDS.1877 or Lactobacillus_siliginis_DSM_22696__.RAST.CDS.1010).
- ATP + dAMP(2-) <=> ADP + dADP in the cytoplasm. ATP:AMP Phosphotransferase Ec:2.7.4.11, encoded by Lactobacillus_siliginis_DSM_22696__.RAST.CDS.1834.
- dATP + GMP <=> dADP + GDP in the cytoplasm. guanylate kinase (GMPdATP) (EC 2.7.4.8), encoded by Lactobacillus_siliginis_DSM_22696__.RAST.CDS.776 or Lactobacillus_siliginis_DSM_22696__.RAST.CDS.1362.
- ATP + dADP <=> ADP + dATP in the cytoplasm. Nucleoside-Diphosphate Kinase (ATP:dADP) (EC 2.7.4.6), encoded by Lactobacillus_siliginis_DSM_22696__.RAST.CDS.1756.
- ATP + Deoxyuridine => ADP + dUMP + H+ in the cytoplasm. Deoxyuridine Kinase (ATP:Deoxyuridine) (EC 2.7.1.145, 2.7.1.21), encoded by Lactobacillus_siliginis_DSM_22696__.RAST.CDS.1265.
- dUMP + 5,10-Methylenetetrahydrofolate => 7,8-Dihydrofolate + dTMP in the cytoplasm. Thymidylate Synthase (EC 2.1.1.45), encoded by Lactobacillus_siliginis_DSM_22696__.RAST.CDS.914.
- ATP + dTMP => ADP + dTDP in the cytoplasm. DTMP Kinase (EC 2.7.4.12, 2.7.4.13, 2.7.4.9), encoded by Lactobacillus_siliginis_DSM_22696__.RAST.CDS.1116.
- ATP + dTDP <=> ADP + dTTP in the cytoplasm. Nucleoside-Diphosphate Kinase (ATP:dTDP) (EC 2.7.4.6), encoded by Lactobacillus_siliginis_DSM_22696__.RAST.CDS.1756.
- Deoxyuridine + phosphate <=> 2-Deoxy-D-ribose 1-phosphate + uracil in the cytoplasm. Deoxyuridine Phosphorylase (EC 2.4.2.1, 2.4.2.2, 2.4.2.3, 2.4.2.4), encoded by Lactobacillus_siliginis_DSM_22696__.RAST.CDS.1591 or Lactobacillus_siliginis_DSM_22696__.RAST.CDS.1593.
- Guanosine + H2O => Guanine + D-ribose in the cytoplasm. Guanosine ribohydrolase (EC 3.2.2.1), encoded by Lactobacillus_siliginis_DSM_22696__.RAST.CDS.121 or Lactobacillus_siliginis_DSM_22696__.RAST.CDS.59 or Lactobacillus_siliginis_DSM_22696__.RAST.CDS.1453.
- H2O + Inosine => Hypoxanthine + D-ribose in the cytoplasm. Inosine hydrolase (EC 3.2.2.8), encoded by Lactobacillus_siliginis_DSM_22696__.RAST.CDS.121 or Lactobacillus_siliginis_DSM_22696__.RAST.CDS.59 or Lactobacillus_siliginis_DSM_22696__.RAST.CDS.1453.
- ATP + GDP <=> ADP + GTP in the cytoplasm. Nucleoside-Diphosphate Kinase (ATP:GDP) (EC 2.7.4.6), encoded by Lactobacillus_siliginis_DSM_22696__.RAST.CDS.1756.
- ATP + UDP <=> ADP + UTP in the cytoplasm. Nucleoside-Diphosphate Kinase (ATP:UDP) (EC 2.7.4.6), encoded by Lactobacillus_siliginis_DSM_22696__.RAST.CDS.1756.
- ATP + Ammonium + UTP => ADP + CTP + 2 H+ + phosphate in the cytoplasm. CTP Synthase (NH3) (EC 6.3.4.2), encoded by Lactobacillus_siliginis_DSM_22696__.RAST.CDS.1685.
- Cytidine + UTP => CMP + H+ + UDP in the cytoplasm. UTPcytidine 5-phosphotransferase (EC 2.7.1.48), encoded by Lactobacillus_siliginis_DSM_22696__.RAST.CDS.362.
- Adenosine + phosphate <=> Adenine + alpha-D-Ribose 1-phosphate in the cytoplasm. Purine-Nucleoside Phosphorylase (Adenosine) (EC 2.4.2.1), encoded by Lactobacillus_siliginis_DSM_22696__.RAST.CDS.1591.
- phosphate + xanthosine <=> alpha-D-Ribose 1-phosphate + Xanthine in the cytoplasm. Purine-Nucleoside Phosphorylase (Xanthosine) (EC 2.4.2.-, 2.4.2.1), encoded by Lactobacillus_siliginis_DSM_22696__.RAST.CDS.1591.
- ADP + Reduced thioredoxin => dADP + H2O + Oxidized thioredoxin in the cytoplasm. Ribonucleoside-Diphosphate Reductase (ADP) (EC 1.17.4.1), encoded by Lactobacillus_siliginis_DSM_22696__.RAST.CDS.1105 and Lactobacillus_siliginis_DSM_22696__.RAST.CDS.1104 and Lactobacillus_siliginis_DSM_22696__.RAST.CDS.678.
- GDP + Reduced thioredoxin => dGDP + H2O + Oxidized thioredoxin in the cytoplasm. Ribonucleoside-Diphosphate Reductase (GDP) (EC 1.17.4.1), encoded by Lactobacillus_siliginis_DSM_22696__.RAST.CDS.678 and Lactobacillus_siliginis_DSM_22696__.RAST.CDS.1105 and Lactobacillus_siliginis_DSM_22696__.RAST.CDS.1104.
- ATP + dGMP <=> ADP + dGDP in the cytoplasm. Deoxyguanylate Kinase (dGMP:ATP) (EC 2.7.4.12, 2.7.4.13, 2.7.4.8), encoded by Lactobacillus_siliginis_DSM_22696__.RAST.CDS.1362 or Lactobacillus_siliginis_DSM_22696__.RAST.CDS.776.
- ATP + dGDP <=> ADP + dGTP in the cytoplasm. Nucleoside-Diphosphate Kinase (ATP:dGDP) (EC 2.7.4.6), encoded by Lactobacillus_siliginis_DSM_22696__.RAST.CDS.1756.
- dGTP + H2O => Deoxyguanosine + triphosphate(5-) in the cytoplasm. Nucleoside triphosphate tripolyhydrolase (EC 3.1.5.1), encoded by Lactobacillus_siliginis_DSM_22696__.RAST.CDS.1689.
- ATP + Deoxyguanosine => ADP + dGMP + H+ in the cytoplasm. ATP:Deoxyguanosine 5-Phosphotransferase (EC 2.7.1.113), encoded by (Lactobacillus_siliginis_DSM_22696__.RAST.CDS.1877 or Lactobacillus_siliginis_DSM_22696__.RAST.CDS.1010) and (Lactobacillus_siliginis_DSM_22696__.RAST.CDS.1010 or Lactobacillus_siliginis_DSM_22696__.RAST.CDS.1877).
- AMP + triphosphate(5-) <=> ADP + Diphosphate in the cytoplasm. adenylate kinase (Inorganic triphosphate) (EC 2.7.4.3), encoded by Lactobacillus_siliginis_DSM_22696__.RAST.CDS.1834.
- Reduced thioredoxin + UDP => dUDP + H2O + Oxidized thioredoxin in the cytoplasm. Ribonucleoside-Diphosphate Reductase (UDP) (EC 1.17.4.1), encoded by Lactobacillus_siliginis_DSM_22696__.RAST.CDS.1105 and Lactobacillus_siliginis_DSM_22696__.RAST.CDS.1104 and Lactobacillus_siliginis_DSM_22696__.RAST.CDS.678.
- ATP + dUDP <=> ADP + dUTP in the cytoplasm. Nucleoside-Diphosphate Kinase (ATP:dUDP) (EC 2.7.4.6), encoded by Lactobacillus_siliginis_DSM_22696__.RAST.CDS.1756.
- ATP + Thymidine => ADP + dTMP + H+ in the cytoplasm. Thymidine Kinase (ATP:Thymidine) (EC 2.7.1.145, 2.7.1.21), encoded by Lactobacillus_siliginis_DSM_22696__.RAST.CDS.1265.
- ATP + UMP => ADP + UDP in the cytoplasm. uridylate kinase (UMP) (EC 2.7.4.22), no gene assigned.
- H2O + xanthosine => D-ribose + Xanthine in the cytoplasm. Xanthosine hydrolase (EC 3.2.2.8), encoded by Lactobacillus_siliginis_DSM_22696__.RAST.CDS.121 or Lactobacillus_siliginis_DSM_22696__.RAST.CDS.59 or Lactobacillus_siliginis_DSM_22696__.RAST.CDS.1453.
- L-aspartate + GTP + IMP => N6-(1,2-Dicarboxyethyl)-AMP + GDP + 2 H+ + phosphate in the cytoplasm. Adenylosuccinate Synthase (EC 6.3.4.4), encoded by Lactobacillus_siliginis_DSM_22696__.RAST.CDS.1084.
- Cytidine + ITP(3-) => CMP + H+ + IDP(3-) in the cytoplasm. ITPcytidine 5-phosphotransferase (EC 2.7.4.14), encoded by Lactobacillus_siliginis_DSM_22696__.RAST.CDS.923.
- ATP + IDP(3-) <=> ADP + ITP(3-) in the cytoplasm. Nucleoside-Diphosphate Kinase (ATP:IDP) (EC 2.7.4.6), encoded by Lactobacillus_siliginis_DSM_22696__.RAST.CDS.1756.
- ATP + GMP <=> ADP + GDP in the cytoplasm. Guanylate Kinase (GMP:ATP) (EC 2.7.4.8), encoded by Lactobacillus_siliginis_DSM_22696__.RAST.CDS.776 or Lactobacillus_siliginis_DSM_22696__.RAST.CDS.1362.
- GMP + 2 H+ + NADPH => IMP + NADP+ + Ammonium in the cytoplasm. GMP Reductase (EC 1.7.1.7), encoded by Lactobacillus_siliginis_DSM_22696__.RAST.CDS.1083.
- H2O + IMP + NAD+ => H+ + NADH + Xanthosine 5-phosphate in the cytoplasm. IMP Dehydrogenase (EC 1.1.1.205), encoded by Lactobacillus_siliginis_DSM_22696__.RAST.CDS.530.
- ATP + L-glutamine + H2O + Xanthosine 5-phosphate => AMP + L-glutamate + GMP + 2 H+ + Diphosphate in the cytoplasm. GMP Synthase (EC 6.3.5.2), encoded by Lactobacillus_siliginis_DSM_22696__.RAST.CDS.531.